aerobic respiration III (alternative oxidase pathway)

Organism: Oryza sativa japonica
Source: OryzaCyc PMN 17 (computationally predicted pathway/genome database)

Reactions in order:
1. 5 H+ [in] + NADH [in] + a ubiquinone <=> 4 H+ [out] + NAD+ [in] + a ubiquinol (EC 7.1.1.2; NADH-DEHYDROG-A-RXN)
   enzyme: NADH:ubiquinone reductase (H(+)-translocating), encoded by Os02g0150300, Os02g0508000, Os11g0158200, Os12g0423142, Os02g0801300, Os09g0568900, Os10g0579300, Os02g0816800, Os01g0732100, Os01g0953600, Os07g0585800, Os03g0774200, Os08g0559000, Os12g0157400, Os02g0800500, Os10g0576000, Os03g0129900, Os08g0431500, Os05g0481600, Os07g0640100, Os01g0954000, Os08g0558900, Os08g0505001, Os02g0533800, Os09g0487500, Os07g0642900, Os05g0509200, Os01g0720300, Os07g0498300, Os12g0422971, Os12g0169700, Os03g0713400, Os05g0533700, Os03g0685900, Os07g0645400, Os03g0192400, Os01g0750800, Os03g0313000, Os02g0801200
2. 2 ubiquinol + dioxygen [in] => 2 ubiquinone + 2 H2O [in] (EC 1.10.3.11; RXN-6883)
   enzyme: ubiquinol oxidase (non-electrogenic), encoded by Os04g0600400, Os04g0668900, Os04g0600300, Os04g0600200, Os02g0700400, Os03g0847500, Os02g0318100
3. a ubiquinone + succinate [in] => a ubiquinol + fumarate [in] (EC 1.3.5.1; SUCCINATE-DEHYDROGENASE-UBIQUINONE-RXN)
   no enzyme is linked to this step in the database

Genes (46): Os02g0150300, Os02g0508000, Os11g0158200, Os12g0423142, Os02g0801300, Os09g0568900, Os10g0579300, Os02g0816800, Os01g0732100, Os01g0953600, Os07g0585800, Os03g0774200, Os08g0559000, Os12g0157400, Os02g0800500, Os10g0576000, Os03g0129900, Os08g0431500, Os05g0481600, Os07g0640100, Os01g0954000, Os08g0558900, Os08g0505001, Os02g0533800, Os09g0487500, Os07g0642900, Os05g0509200, Os01g0720300, Os07g0498300, Os12g0422971, Os12g0169700, Os03g0713400, Os05g0533700, Os03g0685900, Os07g0645400, Os03g0192400, Os01g0750800, Os03g0313000, Os02g0801200, Os04g0600400, Os04g0668900, Os04g0600300, Os04g0600200, Os02g0700400, Os03g0847500, Os02g0318100

Identifier: PWY-4302
Pathway class: Electron Transfer Chains; Aerobic Respiration
References: PMID 1438286, 9426242, 9349280, 12215444, 15012279, 7581322

Summary:
Supporting evidence for this pathway in Oryza sativa Japonica Group: This pathway is on the list of Common Viridiplantae Pathways (CVP) generated for the COMET project, which includes pathways that are thought to be present in all or most Viridiplantae species including algae. All UPP pathways are automatically imported into databases regardless of Pathologic predictions. Summary from MetaCyc: General Background Like fermentation, respiration is a process by which electrons are passed from an electron donor to a terminal electron acceptor. However, in respiration the electrons do not pass directly from the donor to the acceptor. Instead, they pass a number of membrane-bound electron carriers that function as a transport chain, passing the electrons from one to another in steps that follow the electrochemical gradients between the electron donor and the acceptor. Each oxidized member of the electron transfer chain (which can be a flavoprotein, ETR-Quinones, a cytochrome, or other type of electron carrier) can be reduced by the reduced form of the preceding member, and the electrons flow through the chain all the way to the terminal acceptor, which could be oxygen in the case of aerobic respiration, or another type of molecule in anaerobic respiration. Known terminal acceptors include organic compounds (fumarate, dimethyl sulfoxide, or trimethylamine N-oxide), or inorganic compounds (nitrate, nitrite, nitrous oxide, chlorate, perchlorate, oxidized manganese ions, ferric iron, gold, selenate, arsenate, sulfate and elemental sulfur). During the process of electron transfer, a proton gradient is formed across the membrane due to three potential processes: 1. The use of some of the energy associated with the electron transfer for active pumping of protons across a membrane. 2. Exporting protons out of the cell during electron-to-hydrogen transfers. 3. Scalar reactions that consume protons on one side of a membrane, or produce them on the other side of the membrane, without actually moving a proton from one compartment to another. Upon passage of protons back into the cytoplasm, they drive multisubunit ATP synthase enzymes that generate ATP. About This Pathway The alternative terminal oxidase pathway is found in the mitochondrial respiratory chain of plants (also known as the electron transport chain, or ETC), as well as some fungi and protists [PMID 9349280, 9426242, 12228600, 10981696, 11405094], but is absent from animal mitochondria. Unlike the cytochrome respiratory pathway (see aerobic respiration I (cytochrome c)), the alternative pathway is not coupled to synthesis of ATP and is not inhibited by cyanide. It is however inhibited by substituted hydroxamic acids such as salicylhydroxamic acid (SHAM) and n-propyl-gallate. Alternative oxidase (AOX) activity was first described as oxygen consumption in the presence of cyanide from the study of lily pollen and was later found in high levels in the thermogenic inflorescences of the unusual group of plants belonging to the family Araceae. In this family AOX allows rapid, uncoupled respiration, leading to a characteristic heating of the inflorescence. This process, also known as thermogenesis, uses the heat produced during flowering to volatize a compound that attracts pollinating insects. In other, more typical plant species, AOX activity has been proposed to be involved in response to oxidative stress. There, AOX would be used to minimize the formation of reactive oxygen species by preventing the overreduction of the ETC. The pathway has drawn special interest as a target for anti-parasite therapeutics since it was shown to play a key role in the respiration of the trypanosome, better known as the causative agent of African sleeping sickness [PMID 7581322]. The alternative pathway branches from the cytochrome pathway in the inner mitochondrial membrane at the ubiquinone pool and passes electrons to a single terminal oxidase, the alternative oxidase. This protein reduces molecular oxygen to water in a single four-electron transfer step. The electron transport through the alternative oxidase from ubiquinone to water does not contribute to the transmembrane potential and wastes two of the three coupling sites that are part of the cytochrome pathway. Some energy production is nevertheless achieved through the phosphorylating potential of NADH dehydrogenase (NADH-ubiquinone oxidoreductase) [PMID 15012279].
